One subsystem of EMBL GEMs Labrenzia suaedae DSM 22153, a genome-scale metabolic model of Labrenzia suaedae DSM 22153: 98 reactions and 69 genes.
The model file names no subsystems; reactions are grouped by the subsystem or pathway that their identifiers have in BiGG, VMH, KEGG or MetaCyc, so a group may be only a fragment of its pathway.

1. 2',3'-cyclic-nucleotide phosphodiesterase (UMP) (periplasm), EC 3.1.4.16
   2',3'-Cyclic UMP + H2O => 3'-UMP + H+  (periplasm)
   Genes: WP_073010129.1

2. 3'-nucleotidase (UMP) (periplasm), EC 3.1.3.6
   3'-UMP + H2O => Phosphate + Uridine  (periplasm)
   Genes: WP_073010129.1

3. 2',3'-cyclic-nucleotide phosphodiesterase (CMP) (periplasm), EC 3.1.4.16
   2',3'-Cyclic CMP + H2O => 3'-cmp + H+  (periplasm)
   Genes: WP_073010129.1

4. 3'-nucleotidase (CMP) (periplasm), EC 3.1.3.6
   3'-cmp + H2O => Cytidine + Phosphate  (periplasm)
   Genes: WP_073010129.1

5. 2',3'-cyclic-nucleotide phosphodiesterase (AMP) (periplasm), EC 3.1.4.16
   2',3'-Cyclic AMP + H2O => 3'-AMP + H+  (periplasm)
   Genes: WP_073010129.1

6. 3'-nucleotidase (AMP) (periplasm), EC 3.1.3.6
   3'-AMP + H2O => Adenosine + Phosphate  (periplasm)
   Genes: WP_073010129.1

7. 2',3'-cyclic-nucleotide phosphodiesterase (GMP) (periplasm), EC 3.1.4.16
   2',3'-Cyclic GMP + H2O => 3'-GMP + H+  (periplasm)
   Genes: WP_073010129.1

8. 3'-nucleotidase (GMP) (periplasm), EC 3.1.3.6
   3'-GMP + H2O => Guanosine + Phosphate  (periplasm)
   Genes: WP_073010129.1

9. Adenylate kinase, EC 2.7.4.3
   AMP + ATP <=> 2 ADP  (cytosol)
   Genes: WP_073011852.1

10. Adentylate kinase (GTP), EC 2.7.4.4
   AMP + GTP <=> ADP + GDP  (cytosol)
   Genes: WP_073011852.1 or WP_073014288.1

11. Adenylate cyclase, EC 4.6.1.1
   ATP => CAMP + Diphosphate  (cytosol)
   Genes: WP_073009698.1 or WP_073011750.1 or WP_073011761.1 or WP_073014444.1 or WP_073014837.1 or WP_073015599.1

12. 3',5'-cyclic-nucleotide phosphodiesterase, EC 3.1.4.53
   CAMP + H2O => AMP + H+  (cytosol)
   Genes: WP_073009345.1 or WP_073012417.1 or WP_073014243.1 or WP_073015444.1

13. AMP nucleosidase, EC 3.2.2.4
   AMP + H2O => Adenine + Alpha-D-Ribose 5-phosphate  (cytosol)
   Genes: WP_073010797.1

14. Adenine deaminase, EC 3.5.4.2
   Adenine + H+ + H2O => Hypoxanthine + Ammonium  (cytosol)
   Genes: WP_073013799.1 or WP_073015105.1

15. Hypoxanthine dehydrogenase, EC 1.17.1.4
   H2O + Hypoxanthine + NAD+ => H+ + NADH + Xanthine  (cytosol)
   Genes: WP_073014562.1 or WP_073014563.1 or WP_073015671.1 or (WP_073015673.1 and WP_073015675.1)

16. Purine-nucleoside phosphorylase (Xanthosine), EC 2.4.2.1
   Phosphate + Xanthosine <=> Alpha-D-Ribose 1-phosphate + Xanthine  (cytosol)
   Genes: WP_073008122.1

17. Purine-nucleoside phosphorylase (Adenosine), EC 2.4.2.1
   Adenosine + Phosphate <=> Adenine + Alpha-D-Ribose 1-phosphate  (cytosol)
   Genes: WP_073008122.1

18. Adenine phosphoribosyltransferase, EC 2.4.2.8
   Adenine + 5-Phospho-alpha-D-ribose 1-diphosphate => AMP + Diphosphate  (cytosol)
   Genes: WP_073013174.1 or WP_073015107.1

19. Purine-nucleoside phosphorylase (Deoxyadenosine), EC 2.4.2.1
   Deoxyadenosine + Phosphate <=> 2-Deoxy-D-ribose 1-phosphate + Adenine  (cytosol)
   Genes: WP_073008122.1

20. Deoxyuridine phosphorylase, EC 2.4.2.4
   Deoxyuridine + Phosphate <=> 2-Deoxy-D-ribose 1-phosphate + Uracil  (cytosol)
   Genes: WP_073008122.1 or WP_073008128.1

21. Purine-nucleoside phosphorylase (Deoxyguanosine), EC 2.4.2.4
   Deoxyguanosine + Phosphate <=> 2-Deoxy-D-ribose 1-phosphate + Guanine  (cytosol)
   Genes: WP_073008122.1

22. Purine-nucleoside phosphorylase (Deoxyinosine), EC 2.4.2.4
   Deoxyinosine + Phosphate <=> 2-Deoxy-D-ribose 1-phosphate + Hypoxanthine  (cytosol)
   Genes: WP_073008122.1

23. Thymidine phosphorylase, EC 2.4.2.4
   Phosphate + Thymidine <=> 2-Deoxy-D-ribose 1-phosphate + Thymine  (cytosol)
   Genes: WP_073008128.1

24. Hypoxanthine phosphoribosyltransferase (Hypoxanthine), EC 2.4.2.8
   Hypoxanthine + 5-Phospho-alpha-D-ribose 1-diphosphate => IMP + Diphosphate  (cytosol)
   Genes: WP_073012059.1 or WP_073014642.1

25. Purine-nucleoside phosphorylase (Inosine), EC 2.4.2.15
   Inosine + Phosphate <=> Hypoxanthine + Alpha-D-Ribose 1-phosphate  (cytosol)
   Genes: WP_073008122.1

26. Purine-nucleoside phosphorylase (Guanosine), EC 2.4.2.15
   Guanosine + Phosphate <=> Guanine + Alpha-D-Ribose 1-phosphate  (cytosol)
   Genes: WP_073008122.1

27. Guanine phosphoribosyltransferase, EC 2.4.2.8
   Guanine + 5-Phospho-alpha-D-ribose 1-diphosphate => GMP + Diphosphate  (cytosol)
   Genes: WP_073012059.1 or WP_073014642.1

28. Guanylate kinase (GMP:ATP), EC 2.7.4.8
   ATP + GMP <=> ADP + GDP  (cytosol)
   Genes: WP_073014288.1

29. 5'-nucleotidase (GMP), EC 3.1.3.5
   GMP + H2O => Guanosine + Phosphate  (cytosol)
   Genes: WP_073010129.1

30. Uracil phosphoribosyltransferase, EC 2.4.2.9
   5-Phospho-alpha-D-ribose 1-diphosphate + Uracil => Diphosphate + UMP  (cytosol)
   Genes: WP_073008140.1

31. 5'-nucleotidase (UMP), EC 3.1.3.5
   H2O + UMP => Phosphate + Uridine  (cytosol)
   Genes: WP_073010129.1 or WP_073014258.1 or WP_084081661.1

32. UMP kinase, EC 2.7.4.4
   ATP + UMP <=> ADP + UDP  (cytosol)
   Genes: WP_073007720.1 or WP_073015483.1

33. Xanthine dehydrogenase, EC 1.17.1.4
   H2O + NAD+ + Xanthine => H+ + NADH + Urate  (cytosol)
   Genes: WP_073014562.1 or WP_073014563.1 or WP_073015671.1 or (WP_073015673.1 and WP_073015675.1)

34. Xanthine phosphoribosyltransferase, EC 2.4.2.8
   5-Phospho-alpha-D-ribose 1-diphosphate + Xanthine => Diphosphate + Xanthosine 5'-phosphate  (cytosol)
   Genes: WP_073012059.1

35. 5'-nucleotidase (XMP), EC 3.1.3.5
   H2O + Xanthosine 5'-phosphate => Phosphate + Xanthosine  (cytosol)
   Genes: WP_073010129.1

36. Xanthosine hydrolase, EC 3.2.2.1
   H2O + Xanthosine => D-Ribose + Xanthine  (cytosol)
   Genes: WP_073015104.1

37. ATP amine hydrolysis (spontaneous), EC 3.5.4.18
   ATP + H+ + H2O => ITP + Ammonium  (cytosol)
   Genes: none (spontaneous)

38. Adentylate kinase (ITP)
   AMP + ITP <=> ADP + IDP  (cytosol)
   Genes: WP_073011852.1

39. Nucleoside triphosphate pyrophosphorylase (itp), EC 3.6.1.8
   H2O + ITP => H+ + IMP + Diphosphate  (cytosol)
   Genes: WP_073014500.1

40. Cytosine deaminase, EC 3.5.4.1
   Cytosine + H+ + H2O => Ammonium + Uracil  (cytosol)
   Genes: WP_073013679.1 or WP_084081784.1

41. Cytidylate kinase (CMP), EC 2.7.4.25
   ATP + CMP <=> ADP + CDP  (cytosol)
   Genes: WP_073007720.1

42. Nucleoside-diphosphate kinase (ATP:CDP), EC 2.7.4.6
   ATP + CDP <=> ADP + CTP  (cytosol)
   Genes: WP_073011852.1 or WP_073014248.1

43. Nucleoside triphosphate pyrophosphorylase (ctp), EC 3.6.1.8
   CTP + H2O => CMP + H+ + Diphosphate  (cytosol)
   Genes: WP_073013949.1 or WP_073014842.1

44. Ribonucleoside-triphosphate reductase (CTP) (flavodoxin)
   CTP + Flavodoxin (reduced) - obsolete => DCTP + H2O + Flavodoxin (oxidized) - obsolete  (cytosol)

45. Nucleoside-diphosphate kinase (ATP:dCDP), EC 2.7.4.6
   ATP + DCDP <=> ADP + DCTP  (cytosol)
   Genes: WP_073011852.1 or WP_073014248.1

46. Nucleoside triphosphate pyrophosphorylase (dctp), EC 3.6.1.65
   DCTP + H2O => DCMP + H+ + Diphosphate  (cytosol)
   Genes: WP_073013949.1 or WP_073014842.1

47. Cytidylate kinase (dCMP), EC 2.7.4.25
   ATP + DCMP <=> ADP + DCDP  (cytosol)
   Genes: WP_073007720.1

48. 5'-nucleotidase (dCMP), EC 3.1.3.89
   DCMP + H2O => Deoxycytidine + Phosphate  (cytosol)
   Genes: WP_073010129.1

49. Deoxycytidine deaminase, EC 3.5.4.5
   Deoxycytidine + H+ + H2O => Deoxyuridine + Ammonium  (cytosol)
   Genes: WP_073008119.1

50. Deoxyuridine kinase (ATP:Deoxyuridine), EC 2.7.1.21
   ATP + Deoxyuridine => ADP + DUMP + H+  (cytosol)
   Genes: WP_073013096.1

51. 5'-nucleotidase (dUMP), EC 3.1.3.89
   DUMP + H2O => Deoxyuridine + Phosphate  (cytosol)
   Genes: WP_073010129.1 or WP_073014258.1

52. Thymidylate synthase, EC 2.1.1.45
   DUMP + 5,10-Methylenetetrahydrofolate => 7,8-Dihydrofolate + DTMP  (cytosol)
   Genes: WP_073012601.1

53. DTMP kinase, EC 2.7.4.9
   ATP + DTMP <=> ADP + DTDP  (cytosol)
   Genes: WP_073013919.1

54. Nucleoside-diphosphate kinase (ATP:dTDP), EC 2.7.4.6
   ATP + DTDP <=> ADP + DTTP  (cytosol)
   Genes: WP_073011852.1 or WP_073014248.1

55. Nucleoside triphosphate pyrophosphorylase (dttp), EC 3.6.1.19
   DTTP + H2O => DTMP + H+ + Diphosphate  (cytosol)
   Genes: WP_073013949.1

56. 5'-nucleotidase (dTMP), EC 3.1.3.89
   DTMP + H2O => Phosphate + Thymidine  (cytosol)
   Genes: WP_073010129.1 or WP_073014258.1

57. Thymidine kinase (ATP:thymidine), EC 2.7.1.21
   ATP + Thymidine => ADP + DTMP + H+  (cytosol)
   Genes: WP_073013096.1

58. Uridylate kinase (dUMP), EC 2.7.4.9
   ATP + DUMP <=> ADP + DUDP  (cytosol)
   Genes: WP_073015483.1

59. Nucleoside-diphosphate kinase (ATP:dUDP), EC 2.7.4.6
   ATP + DUDP <=> ADP + DUTP  (cytosol)
   Genes: WP_073011852.1 or WP_073014248.1

60. DUTP diphosphatase, EC 3.6.1.23
   DUTP + H2O => DUMP + H+ + Diphosphate  (cytosol)
   Genes: WP_073014478.1

61. Ribonucleoside-diphosphate reductase (CDP), EC 1.17.4.1
   CDP + Reduced thioredoxin => DCDP + H2O + Oxidized thioredoxin  (cytosol)
   Genes: WP_073007678.1 or WP_073014191.1 or (WP_073013911.1 and WP_073013912.1)

62. Ribonucleoside-diphosphate reductase (CDP) (glutaredoxin)
   CDP + Glutaredoxin (reduced) => DCDP + Glutaredoxin (oxidized) + H2O  (cytosol)
   Genes: (WP_073012186.1 and WP_073013911.1 and WP_073013912.1) or (WP_073013911.1 and WP_073013912.1 and WP_073014846.1)

63. Diguanylate cyclase
   2 GTP => 2 Diphosphate + Cyclic diguanosine monophosphate  (cytosol)
   Genes: WP_073008661.1 or WP_073012550.1 or WP_073012691.1 or WP_073013435.1 or WP_073013437.1 or WP_073014175.1 or WP_084081763.1 or WP_084081782.1 or WP_084081841.1 or WP_084081991.1 or WP_084082004.1 or WP_084082070.1

64. GTP amine hydrolysis (spontaneous)
   GTP + H+ + H2O => Ammonium + XTP  (cytosol)
   Genes: none (spontaneous)

65. Nucleoside triphosphate pyrophosphorylase (xtp), EC 3.6.1.66
   H2O + XTP => H+ + Diphosphate + Xanthosine 5'-phosphate  (cytosol)
   Genes: WP_073014500.1

66. Guanylate cyclase, EC 4.6.1.2
   GTP => 3',5'-Cyclic GMP + Diphosphate  (cytosol)
   Genes: WP_073009698.1 or WP_073014837.1

67. 3',5'-cyclic-nucleotide phosphodiesterase, EC 3.1.4.35
   3',5'-Cyclic GMP + H2O => GMP + H+  (cytosol)
   Genes: WP_073009345.1 or WP_073014243.1 or WP_073015444.1

68. Linear diguanylate phosphodiesterase
   H2O + 5-Phosphoguanylyl(3->5)guanosine => 2 GMP + H+  (cytosol)

69. Nucleoside-diphosphate kinase (ATP:GDP), EC 2.7.4.6
   ATP + GDP <=> ADP + GTP  (cytosol)
   Genes: WP_073011852.1 or WP_073014248.1

70. Nucleoside-diphosphate kinase (ATP:UDP), EC 2.7.4.6
   ATP + UDP <=> ADP + UTP  (cytosol)
   Genes: WP_073011852.1 or WP_073014248.1

71. Nucleoside triphosphate pyrophosphorylase (utp), EC 3.6.1.8
   H2O + UTP => H+ + Diphosphate + UMP  (cytosol)
   Genes: WP_073013949.1

72. Nicotinate-nucleotide adenylyltransferase, EC 2.7.7.18
   ATP + H+ + Nicotinate D-ribonucleotide <=> Deamino-NAD+ + Diphosphate  (cytosol)
   Genes: WP_073007839.1 or WP_073008925.1

73. 5'-nucleotidase (UMP), EC 3.1.3.5
   H2O + UMP => Phosphate + Uridine  (periplasm)
   Genes: WP_073010970.1

74. 5'-nucleotidase (CMP), EC 3.1.3.91
   CMP + H2O => Cytidine + Phosphate  (cytosol)
   Genes: WP_073010129.1 or WP_084081661.1

75. Cytidine deaminase, EC 3.5.4.5
   Cytidine + H+ + H2O => Ammonium + Uridine  (cytosol)
   Genes: WP_073008119.1

76. 5'-nucleotidase (AMP), EC 3.1.3.5
   AMP + H2O => Adenosine + Phosphate  (cytosol)
   Genes: WP_073010129.1

77. Adenosine deaminase, EC 3.5.4.4
   Adenosine + H+ + H2O => Inosine + Ammonium  (cytosol)
   Genes: WP_073008134.1

78. Inosine hydrolase, EC 3.2.2.8
   H2O + Inosine => Hypoxanthine + D-Ribose  (cytosol)
   Genes: WP_073015104.1

79. Adenosine kinase, EC 2.7.1.74
   Adenosine + ATP => ADP + AMP + H+  (cytosol)
   Genes: WP_073007478.1 or WP_073011852.1

80. Nucleoside triphosphate pyrophosphorylase (gtp), EC 3.6.1.8
   GTP + H2O => GMP + H+ + Diphosphate  (cytosol)
   Genes: WP_073013949.1 or WP_073014842.1

81. Nucleoside triphosphate pyrophosphorylase (atp), EC 3.6.1.8
   ATP + H2O => AMP + H+ + Diphosphate  (cytosol)
   Genes: WP_073013949.1

82. Pyruvate kinase(2), EC 2.7.1.40
   H+ + Phosphoenolpyruvate + UDP => Pyruvate + UTP  (cytosol)

83. Ribonucleoside-diphosphate reductase (ADP), EC 1.17.4.1
   ADP + Reduced thioredoxin => DADP + H2O + Oxidized thioredoxin  (cytosol)
   Genes: WP_073007678.1 or WP_073014191.1

84. Deoxyadenylate kinase, EC 2.7.4.3
   ATP + DAMP <=> ADP + DADP  (cytosol)
   Genes: WP_073011852.1 or WP_073013197.1

85. Nucleoside-diphosphate kinase (ATP:dADP), EC 2.7.4.6
   ATP + DADP <=> ADP + DATP  (cytosol)
   Genes: WP_073011852.1 or WP_073014248.1

86. Nucleoside triphosphate pyrophosphorylase (datp), EC 3.6.1.19
   DATP + H2O => DAMP + H+ + Diphosphate  (cytosol)
   Genes: WP_073013949.1

87. 5'-nucleotidase (dAMP), EC 3.1.3.89
   DAMP + H2O => Deoxyadenosine + Phosphate  (cytosol)
   Genes: WP_073010129.1

88. Deoxyadenosine deaminase, EC 3.5.4.4
   Deoxyadenosine + H+ + H2O => Deoxyinosine + Ammonium  (cytosol)
   Genes: WP_073008134.1

89. Ribonucleoside-diphosphate reductase (ADP) (glutaredoxin)
   ADP + Glutaredoxin (reduced) => DADP + Glutaredoxin (oxidized) + H2O  (cytosol)
   Genes: (WP_073012186.1 and WP_073013911.1 and WP_073013912.1) or (WP_073013911.1 and WP_073013912.1 and WP_073014846.1)

90. Ribonucleoside-diphosphate reductase (GDP), EC 1.17.4.1
   GDP + Reduced thioredoxin => DGDP + H2O + Oxidized thioredoxin  (cytosol)
   Genes: WP_073007678.1 or WP_073014191.1 or (WP_073013911.1 and WP_073013912.1)

91. Deoxyguanylate kinase (dGMP:ATP), EC 2.7.4.8
   ATP + DGMP <=> ADP + DGDP  (cytosol)
   Genes: WP_073014288.1

92. Nucleoside-diphosphate kinase (ATP:dGDP), EC 2.7.4.6
   ATP + DGDP <=> ADP + DGTP  (cytosol)
   Genes: WP_073011852.1 or WP_073014248.1

93. Nucleoside triphosphate pyrophosphorylase (dgtp), EC 3.6.1.19
   DGTP + H2O => DGMP + H+ + Diphosphate  (cytosol)
   Genes: WP_073013949.1 or WP_073014842.1

94. 5'-nucleotidase (dGMP), EC 3.1.3.89
   DGMP + H2O => Deoxyguanosine + Phosphate  (cytosol)
   Genes: WP_073010129.1

95. Nucleoside triphosphate tripolyhydrolase, EC 3.1.5.1
   DGTP + H2O => Deoxyguanosine + Inorganic triphosphate  (cytosol)
   Genes: WP_073014168.1

96. Ribonucleoside-diphosphate reductase (GDP) (glutaredoxin)
   GDP + Glutaredoxin (reduced) => DGDP + Glutaredoxin (oxidized) + H2O  (cytosol)
   Genes: (WP_073012186.1 and WP_073013911.1 and WP_073013912.1) or (WP_073013911.1 and WP_073013912.1 and WP_073014846.1)

97. Ribonucleoside-diphosphate reductase (UDP), EC 1.17.4.1
   Reduced thioredoxin + UDP => DUDP + H2O + Oxidized thioredoxin  (cytosol)
   Genes: WP_073007678.1 or WP_073014191.1

98. Ribonucleoside-diphosphate reductase (UDP) (glutaredoxin)
   Glutaredoxin (reduced) + UDP => DUDP + Glutaredoxin (oxidized) + H2O  (cytosol)
   Genes: (WP_073012186.1 and WP_073013911.1 and WP_073013912.1) or (WP_073013911.1 and WP_073013912.1 and WP_073014846.1)

Subsystem: Nucleotide Salvage Pathway